Novobiocin biosynthesis - Mesoterricola silvestris
KEGG pathway msil00401
Organism: Mesoterricola silvestris (Prokaryotes > Bacteria > Acidobacteriota > Mesoterricola)
The steps and any description are KEGG's general ones. This genome's genes are matched to them by orthology.
Only part of this genome's gene assignments is listed here.
Class: Metabolism > Biosynthesis of other secondary metabolites

[Reactions]
L-Tyrosine <=> 3-(4-Hydroxyphenyl)pyruvate. L-Tyrosine + 2-Oxoglutarate <=> 3-(4-Hydroxyphenyl)pyruvate + L-Glutamate (R00734, EC 2.6.1.1, 2.6.1.9). Catalysed by aspartate aminotransferase: METEAL_08210, aspC (METEAL_34520); histidinol-phosphate aminotransferase: METEAL_08890, hisC (METEAL_12600).
Prephenate => 3-(4-Hydroxyphenyl)pyruvate. Prephenate + NAD+ <=> 3-(4-Hydroxyphenyl)pyruvate + CO2 + NADH + H+ (R01728, EC 1.3.1.12). Catalysed by prephenate dehydrogenase: METEAL_38310.
